Lipoprotein biosynthesis (signal peptide cleavage) in Bradyrhizobium daqingense

Class: Protein modification. Proteins placed by automatic annotation (unreviewed entries).

Other members. Genes: lspA (IQ17_06034, A0A562KRC0)
